Organism: Photorhabdus cinerea. Proteins placed by automatic annotation (unreviewed entries).

Sub-pathway: S-adenosylmethioninamine from S-adenosyl-L-methionine
Step 1 of 1: adenosylmethionine decarboxylase (EC 4.1.1.50). Genes: speD (C5469_19455, A0A7X5QH33)
  S-adenosyl-L-methionine + H(+) = S-adenosyl 3-(methylsulfanyl)propylamine + CO2 [RHEA:15981]

Pathway: S-adenosylmethioninamine biosynthesis (amine and polyamine biosynthesis) in Photorhabdus cinerea.
